Heme biosynthesis in Salegentibacter mishustinae F1

Genome GCF_020310005.1 (Bacteroidota); 13 of 14 orthologous groups present.

- GlnS, Glutamyl-tRNA synthetase (COG0008; EC 6.1.1.17): LDL76_RS05105 (WP_225573552.1, 505 aa), LDL76_RS05130 (WP_225573553.1, 558 aa)
- HemA, Glutamyl-tRNA reductase (COG0373; EC 1.2.1.70): LDL76_RS05760 (WP_225573662.1, 418 aa)
- HemL, Glutamate-1-semialdehyde aminotransferase (COG0001; EC 5.4.3.8): LDL76_RS07540 (WP_225573936.1, 429 aa)
- HemB, Delta-aminolevulinic acid dehydratase (porphobilinogen synthase) (COG0113; EC 4.2.1.24): LDL76_RS05725 (WP_225573655.1, 329 aa)
- HemC, Porphobilinogen deaminase (COG0181; EC 2.5.1.61): LDL76_RS05755 (WP_225573661.1, 306 aa)
- HemD, Uroporphyrinogen-III synthase (COG1587; EC 4.2.1.75): LDL76_RS05750 (WP_225573660.1, 220 aa), LDL76_RS06710 (WP_057482587.1, 248 aa)
- HemE, Uroporphyrinogen-III decarboxylase (COG0407; EC 4.1.1.37): LDL76_RS05745 (WP_225573659.1, 342 aa)
- HemF, Coproporphyrinogen III oxidase, oxygen-dependent (COG0408; EC 1.3.3.3): LDL76_RS05735 (WP_225573657.1, 300 aa)
- HemN, Coproporphyrinogen III oxidase, SAM-dependent (COG0635; EC 1.3.98.3): LDL76_RS01945 (WP_225574126.1, 381 aa), LDL76_RS14870 (WP_225572347.1, 451 aa)
- HemY, Protoporphyrinogen IX oxidase (COG1232; EC 1.3.3.4): LDL76_RS14640 (WP_225572306.1, 414 aa)
- HemJ, Protoporphyrinogen oxidase HemJ (COG1981; EC 1.3.99.-): LDL76_RS05795 (WP_225574138.1, 182 aa)
- HemH, Protoheme ferro-lyase (ferrochelatase) (COG0276; EC 4.99.1.1): LDL76_RS05775 (WP_225573664.1, 344 aa)
- CysG2, Siroheme synthase (precorrin-2 oxidase/ferrochelatase domain) (COG1648; EC 1.3.1.76): LDL76_RS08340 (WP_057480526.1, 197 aa)
Not found in this genome: FldA (COG0716)
